Galactose metabolism in Arcanobacterium buesumense

Class: Carbohydrate metabolism. Proteins placed by automatic annotation (unreviewed entries).

Member: UDP-glucose--hexose-1-phosphate uridylyltransferase (EC 2.7.7.12). Genes: galT (HC352_06025, A0A6H2EM14)
  alpha-D-galactose 1-phosphate + UDP-alpha-D-glucose = alpha-D-glucose 1-phosphate + UDP-alpha-D-galactose [RHEA:13989]
Member: UDP-glucose 4-epimerase (EC 5.1.3.2). Genes: galE (HC352_06020, A0A6H2EM06)
  UDP-alpha-D-glucose = UDP-alpha-D-galactose [RHEA:22168]
